# Photosynthesis > photophosphorylation > photosystem II > assembly > membrane fusion protein (VIPP)

Organism: Beta vulgaris
Source: MapMan bin assignment (PLAZA 5.0)

Genes assigned to this bin (1):
- EL10Ac4g10000

Identifier: 1.1.1.3.24
Parent bin: Photosynthesis > photophosphorylation > photosystem II > assembly
